Organism: Brassica napus
Source: MapMan bin assignment (PLAZA 5.0)

Genes assigned to this bin (2):
- A09p05700
- C09p06290

MapMan bin: RNA processing > pre-mRNA splicing > U12-type-intron-specific minor spliceosome > U11/U12 small nuclear ribonucleoprotein particle (snRNP) > protein factor (U11/U12-20K)
Identifier: 16.2.4.2.1
Parent bin: RNA processing > pre-mRNA splicing > U12-type-intron-specific minor spliceosome > U11/U12 small nuclear ribonucleoprotein particle (snRNP)
